# Cellular respiration > oxidative phosphorylation > cytochrome c oxidase complex > core components > component COX5c

Organism: Zoysia japonica ssp. nagirizaki
Source: MapMan bin assignment (PLAZA 5.0)

Genes assigned to this bin (4):
- Zjn_sc00011.1.g05480.1.am.mk
- Zjn_sc00038.1.g02110.1.sm.mkhc
- Zjn_sc00128.1.g00430.1.sm.mkhc
- Zjn_sc04327.1.g00010.1.am.mk

Identifier: 2.4.5.1.5
Parent bin: Cellular respiration > oxidative phosphorylation > cytochrome c oxidase complex > core components
